L-lysine degradation via saccharopine pathway in Mongoliitalea lutea

Class: Amino-acid degradation. Proteins placed by automatic annotation (unreviewed entries).

Sub-pathway: glutaryl-CoA from L-lysine
Step 6 of 6: dihydrolipoyllysine-residue succinyltransferase (EC 2.3.1.61). Genes: sucB (GCM10008106_08130, A0A8J3G4B2)
  N(6)-[(R)-dihydrolipoyl]-L-lysyl-[protein] + succinyl-CoA = N(6)-[(R)-S(8)-succinyldihydrolipoyl]-L-lysyl-[protein] + CoA [RHEA:15213]
